Phenylalanine metabolism - Thiomicrorhabdus sediminis
KEGG pathway thig00360
Organism: Thiomicrorhabdus sediminis (Prokaryotes > Bacteria > other Gammaproteobacteria > Thiomicrorhabdus)
Derived from the reference map by orthology, which does not show that the pathway is active here.
Class: Metabolism > Amino acid metabolism

Reactions:
- Phenylpyruvate <=> L-Phenylalanine. L-Phenylalanine + 2-Oxoglutarate <=> Phenylpyruvate + L-Glutamate (R00694, EC 2.6.1.1, 2.6.1.9). Catalysed by aspartate aminotransferase: FE785_02445; histidinol-phosphate aminotransferase: FE785_05410, FE785_08205.
- D-Phenylalanine <=> Phenylpyruvate. D-Phenylalanine + 2-Oxoglutarate <=> Phenylpyruvate + D-Glutamate (R01582, EC 2.6.1.21). Catalysed by D-alanine transaminase: FE785_03040.
- L-Phenylalanine => 2-Phenylacetamide. L-Phenylalanine + Oxygen <=> 2-Phenylacetamide + CO2 (R00698, EC 1.11.1.21). Catalysed by catalase-peroxidase: katG (FE785_00680).
